A KEGG organism pathway
Organism: Enterococcus casseliflavus (Prokaryotes > Bacteria > Bacilli > Enterococcus)
The steps and any description are KEGG's general ones. This genome's genes are matched to them by orthology.

Reaction sequence 1 (genes listed for only part of it):
Step 1: Pyruvate => (R)-2-Methylmalate. Reaction R07399. No gene is listed for this step.
Step 2: (R)-2-Methylmalate <=> 2-Methylmaleate. (R)-2-Methylmalate <=> 2-Methylmaleate + H2O (R03896, EC 4.2.1.35). Catalysed by 3-isopropylmalate/(R)-2-methylmalate dehydratase large subunit: ECBG_00627; 3-isopropylmalate/(R)-2-methylmalate dehydratase small subunit: ECBG_00628.
Step 3: 2-Methylmaleate <=> D-erythro-3-Methylmalate. 2-Methylmaleate + H2O <=> D-erythro-3-Methylmalate (R03898, EC 4.2.1.35). Catalysed by 3-isopropylmalate/(R)-2-methylmalate dehydratase large subunit: ECBG_00627; 3-isopropylmalate/(R)-2-methylmalate dehydratase small subunit: ECBG_00628.
Step 4: D-erythro-3-Methylmalate <=> 2-Oxobutanoate. 2-Oxobutanoate + CO2 + NADH + H+ <=> D-erythro-3-Methylmalate + NAD+ (R00994, EC 1.1.1.85). Catalysed by 3-isopropylmalate dehydrogenase: ECBG_00626.

Further reactions:
- Pyruvate => Parapyruvate. Parapyruvate <=> 2 Pyruvate (R00008, EC 4.1.3.17). Catalysed by 4-hydroxy-4-methyl-2-oxoglutarate aldolase: ECBG_00911.
- Pyruvate => (S)-2-Acetolactate. (S)-2-Acetolactate + CO2 <=> 2 Pyruvate (R00226, EC 2.2.1.6). Catalysed by acetolactate synthase I/II/III large subunit: ECBG_01326, ECBG_01826; acetolactate synthase I/III small subunit: ECBG_01827.
- (S)-2-Acetolactate => (R)-Acetoin. (S)-2-Acetolactate <=> (R)-Acetoin + CO2 (R02948, EC 4.1.1.5). Catalysed by acetolactate decarboxylase: ECBG_01327.

Compounds on the reference map, across all species:
Pyruvate; Acetyl-CoA; L-Glutamate; 2-Oxoglutarate; Acetate; Glyoxylate; Propanoyl-CoA; 2-Oxobutanoate; cis-Aconitate; Itaconate; Itaconyl-CoA; 4-Methylene-L-glutamate; (R)-Acetoin; (3S)-Citramalyl-CoA; 4-Methylene-L-glutamine; Mesaconate; 2-Methylmaleate; trans-Aconitate; (R)-2-Methylmalate; (S)-2-Methylmalate; 2-Hydroxyglutarate; Propanoyl phosphate; L-threo-3-Methylaspartate; (S)-2-Acetolactate; L-erythro-3-Methylmalyl-CoA; 2-Methylfumaryl-CoA; L-threo-3-Methylmalate; Methyloxaloacetate; D-threo-3-Methylmalate; D-erythro-3-Methylmalate; Parapyruvate; 4-Hydroxy-4-methylglutamate; 4-Methylene-2-oxoglutarate; 4-Methyl-L-glutamate; 2-Hydroxyparaconate

The pathway described above: C5-Branched dibasic acid metabolism - Enterococcus casseliflavus
KEGG pathway ecas00660
Class: Metabolism > Carbohydrate metabolism

Related pathways:
- Glycolysis / Gluconeogenesis; Citrate cycle (TCA cycle); Alanine, aspartate and glutamate metabolism; Valine, leucine and isoleucine biosynthesis; Pyruvate metabolism; Propanoate metabolism; Nicotinate and nicotinamide metabolism
